One subsystem of EMBL GEMs Aliivibrio wodanis, a genome-scale metabolic model of Aliivibrio wodanis: 58 reactions and 29 genes.
The model file names no subsystems; reactions are grouped by the subsystem or pathway that their identifiers have in BiGG, VMH, KEGG or MetaCyc, so a group may be only a fragment of its pathway.

1. Acyl-CoA dehydrogenase (butanoyl-CoA), EC 1.3.99.3
   Butanoyl-CoA + Flavin adenine dinucleotide oxidized <=> Crotonoyl-CoA + Flavin adenine dinucleotide reduced  (cytosol)
   Genes: fadE [WP_045102706_1]

2. 3-hydroxyacyl-CoA dehydratase (3-hydroxybutanoyl-CoA), EC 4.2.1.55
   (S)-3-Hydroxybutanoyl-CoA <=> Crotonoyl-CoA + H2O  (cytosol)
   Genes: AWOD_RS00125 [WP_045100848_1] or AWOD_RS07250 [WP_045102119_1] or AWOD_RS09990 [WP_045102593_1] or AWOD_RS14055 [WP_045103431_1]

3. Acyl-CoA dehydrogenase (hexanoyl-CoA), EC 1.3.99.3
   Flavin adenine dinucleotide oxidized + Hexanoyl-CoA (n-C6:0CoA) <=> Flavin adenine dinucleotide reduced + Trans-Hex-2-enoyl-CoA  (cytosol)
   Genes: fadE [WP_045102706_1]

4. 3-hydroxyacyl-CoA dehydratase (3-hydroxyhexanoyl-CoA), EC 4.2.1.74
   (S)-3-Hydroxyhexanoyl-CoA <=> H2O + Trans-Hex-2-enoyl-CoA  (cytosol)
   Genes: AWOD_RS00125 [WP_045100848_1] or AWOD_RS07250 [WP_045102119_1] or AWOD_RS09990 [WP_045102593_1] or AWOD_RS14055 [WP_045103431_1]

5. Acyl-CoA dehydrogenase (octanoyl-CoA), EC 1.3.99.3
   Flavin adenine dinucleotide oxidized + Octanoyl-CoA (n-C8:0CoA) <=> Flavin adenine dinucleotide reduced + Trans-Oct-2-enoyl-CoA  (cytosol)
   Genes: fadE [WP_045102706_1]

6. 3-hydroxyacyl-CoA dehydratase (3-hydroxyoctanoyl-CoA), EC 4.2.1.74
   (S)-3-Hydroxyoctanoyl-CoA <=> H2O + Trans-Oct-2-enoyl-CoA  (cytosol)
   Genes: AWOD_RS00125 [WP_045100848_1] or AWOD_RS07250 [WP_045102119_1] or AWOD_RS09990 [WP_045102593_1] or AWOD_RS14055 [WP_045103431_1]

7. Acyl-CoA dehydrogenase (dodecanoyl-CoA), EC 1.3.99.3
   Dodecanoyl-CoA (n-C12:0CoA) + Flavin adenine dinucleotide oxidized => Trans-Dodec-2-enoyl-CoA + Flavin adenine dinucleotide reduced  (cytosol)
   Genes: fadE [WP_045102706_1]

8. 3-hydroxyacyl-CoA dehydratase (3-hydroxydodecanoyl-CoA), EC 4.2.1.74
   (S)-3-Hydroxydodecanoyl-CoA <=> Trans-Dodec-2-enoyl-CoA + H2O  (cytosol)
   Genes: AWOD_RS00125 [WP_045100848_1] or AWOD_RS07250 [WP_045102119_1] or AWOD_RS09990 [WP_045102593_1] or AWOD_RS14055 [WP_045103431_1]

9. Acyl-CoA dehydrogenase (tetradecanoyl-CoA), EC 1.3.99.3
   Flavin adenine dinucleotide oxidized + Tetradecanoyl-CoA (n-C14:0CoA) <=> Flavin adenine dinucleotide reduced + Trans-Tetradec-2-enoyl-CoA  (cytosol)
   Genes: fadE [WP_045102706_1]

10. 3-cis-2-trans-enoyl-CoA isomerase, EC 5.3.3.8
   Tetradecenoyl-CoA (n-C14:1CoA) <=> Trans-Tetradec-2-enoyl-CoA  (cytosol)
   Genes: AWOD_RS00125 [WP_045100848_1] or AWOD_RS07250 [WP_045102119_1] or AWOD_RS14055 [WP_045103431_1] or AWOD_RS19645 [WP_045104366_1]

11. 3-hydroxyacyl-CoA dehydratase (3-hydroxytetradecanoyl-CoA), EC 4.2.1.74
   (S)-3-Hydroxytetradecanoyl-CoA <=> H2O + Trans-Tetradec-2-enoyl-CoA  (cytosol)
   Genes: AWOD_RS00125 [WP_045100848_1] or AWOD_RS07250 [WP_045102119_1] or AWOD_RS09990 [WP_045102593_1] or AWOD_RS14055 [WP_045103431_1]

12. Acyl-CoA dehydrogenase (octadecanoyl-CoA)
   Flavin adenine dinucleotide oxidized + Stearoyl-CoA (n-C18:0CoA) <=> Flavin adenine dinucleotide reduced + Trans-Octadec-2-enoyl-CoA  (cytosol)
   Genes: fadE [WP_045102706_1]

13. 3-cis-2-trans-enoyl-CoA isomerase, EC 5.3.3.8
   Octadecenoyl-CoA (n-C18:1CoA) <=> Trans-Octadec-2-enoyl-CoA  (cytosol)
   Genes: AWOD_RS00125 [WP_045100848_1] or AWOD_RS07250 [WP_045102119_1] or AWOD_RS14055 [WP_045103431_1] or AWOD_RS19645 [WP_045104366_1]

14. 3-hydroxyacyl-CoA dehydratase (3-hydroxyoctadecanoyl-CoA), EC 4.2.1.134
   (S)-3-Hydroxyoctadecanoyl-CoA <=> H2O + Trans-Octadec-2-enoyl-CoA  (cytosol)
   Genes: AWOD_RS00125 [WP_045100848_1] or AWOD_RS07250 [WP_045102119_1] or AWOD_RS09990 [WP_045102593_1] or AWOD_RS14055 [WP_045103431_1]

15. 3-cis-2-trans-enoyl-CoA isomerase, EC 5.3.3.8
   Hexadecenoyl-CoA (n-C16:1CoA) <=> Trans-Hexadec-2-enoyl-CoA  (cytosol)
   Genes: AWOD_RS00125 [WP_045100848_1] or AWOD_RS07250 [WP_045102119_1] or AWOD_RS14055 [WP_045103431_1] or AWOD_RS19645 [WP_045104366_1]

16. Acyl-CoA dehydrogenase (hexadecanoyl-CoA), EC 1.3.99.3
   Flavin adenine dinucleotide oxidized + Palmitoyl-CoA (n-C16:0CoA) <=> Flavin adenine dinucleotide reduced + Trans-Hexadec-2-enoyl-CoA  (cytosol)
   Genes: fadE [WP_045102706_1]

17. 3-hydroxyacyl-CoA dehydratase (3-hydroxyhexadecanoyl-CoA), EC 4.2.1.74
   (S)-3-Hydroxyhexadecanoyl-CoA <=> H2O + Trans-Hexadec-2-enoyl-CoA  (cytosol)
   Genes: AWOD_RS00125 [WP_045100848_1] or AWOD_RS07250 [WP_045102119_1] or AWOD_RS09990 [WP_045102593_1] or AWOD_RS14055 [WP_045103431_1]

18. Acetyl-CoA C-acetyltransferase, EC 2.3.1.9
   2 Acetyl-CoA <=> Acetoacetyl-CoA + Coenzyme A  (cytosol)
   Genes: fadI [WP_045102594_1] or AWOD_RS00120 [WP_099047755_1]

19. 3-hydroxyacyl-CoA dehydrogenase (acetoacetyl-CoA), EC 1.1.1.35
   Acetoacetyl-CoA + H+ + Nicotinamide adenine dinucleotide - reduced <=> (S)-3-Hydroxybutanoyl-CoA + Nicotinamide adenine dinucleotide  (cytosol)
   Genes: AWOD_RS00125 [WP_045100848_1] or AWOD_RS09990 [WP_045102593_1]

20. 3-hydroxyacyl-CoA dehydrogenase (acetoacetyl-CoA), EC 1.1.1.35
   (S)-3-Hydroxybutanoyl-CoA + Nicotinamide adenine dinucleotide => Acetoacetyl-CoA + H+ + Nicotinamide adenine dinucleotide - reduced  (cytosol)
   Genes: AWOD_RS00125 [WP_045100848_1] or AWOD_RS09990 [WP_045102593_1] or AWOD_RS19645 [WP_045104366_1]

21. 3-ketoacyl-CoA thiolase, EC 2.3.1.9
   Acetoacetyl-CoA + Coenzyme A => 2 Acetyl-CoA  (cytosol)
   Genes: fadI [WP_045102594_1] or AWOD_RS00120 [WP_099047755_1]

22. Acetyl-CoA C-acyltransferase (butanoyl-CoA) (r), EC 2.3.1.9
   Acetyl-CoA + Butanoyl-CoA <=> 3-Oxohexanoyl-CoA + Coenzyme A  (cytosol)
   Genes: fadI [WP_045102594_1] or AWOD_RS00120 [WP_099047755_1]

23. 3-hydroxyacyl-CoA dehydrogenase (3-oxohexanoyl-CoA), EC 1.1.1.35
   3-Oxohexanoyl-CoA + H+ + Nicotinamide adenine dinucleotide - reduced <=> (S)-3-Hydroxyhexanoyl-CoA + Nicotinamide adenine dinucleotide  (cytosol)
   Genes: AWOD_RS00125 [WP_045100848_1] or AWOD_RS09990 [WP_045102593_1]

24. 3-hydroxyacyl-CoA dehydrogenase (3-oxohexanoyl-CoA), EC 1.1.1.35
   (S)-3-Hydroxyhexanoyl-CoA + Nicotinamide adenine dinucleotide => 3-Oxohexanoyl-CoA + H+ + Nicotinamide adenine dinucleotide - reduced  (cytosol)
   Genes: AWOD_RS00125 [WP_045100848_1] or AWOD_RS09990 [WP_045102593_1] or AWOD_RS19645 [WP_045104366_1]

25. Acetyl-CoA C-acyltransferase (hexanoyl-CoA) (r), EC 2.3.1.9
   Acetyl-CoA + Hexanoyl-CoA (n-C6:0CoA) <=> 3-Oxooctanoyl-CoA + Coenzyme A  (cytosol)
   Genes: fadI [WP_045102594_1] or AWOD_RS00120 [WP_099047755_1]

26. 3-hydroxyacyl-CoA dehydrogenase (3-oxooctanoyl-CoA), EC 1.1.1.35
   3-Oxooctanoyl-CoA + H+ + Nicotinamide adenine dinucleotide - reduced <=> (S)-3-Hydroxyoctanoyl-CoA + Nicotinamide adenine dinucleotide  (cytosol)
   Genes: AWOD_RS00125 [WP_045100848_1] or AWOD_RS09990 [WP_045102593_1]

27. 3-hydroxyacyl-CoA dehydrogenase (3-oxooctanoyl-CoA), EC 1.1.1.35
   (S)-3-Hydroxyoctanoyl-CoA + Nicotinamide adenine dinucleotide => 3-Oxooctanoyl-CoA + H+ + Nicotinamide adenine dinucleotide - reduced  (cytosol)
   Genes: AWOD_RS00125 [WP_045100848_1] or AWOD_RS09990 [WP_045102593_1] or AWOD_RS19645 [WP_045104366_1]

28. Acetyl-CoA C-acyltransferase (octanoyl-CoA) (r), EC 2.3.1.9
   Acetyl-CoA + Octanoyl-CoA (n-C8:0CoA) <=> 3-Oxodecanoyl-CoA + Coenzyme A  (cytosol)
   Genes: fadI [WP_045102594_1] or AWOD_RS00120 [WP_099047755_1]

29. 3-hydroxyacyl-CoA dehydrogenase (3-oxodecanoyl-CoA), EC 1.1.1.35
   3-Oxodecanoyl-CoA + H+ + Nicotinamide adenine dinucleotide - reduced <=> (S)-3-Hydroxydecanoyl-CoA + Nicotinamide adenine dinucleotide  (cytosol)
   Genes: AWOD_RS00125 [WP_045100848_1] or AWOD_RS09990 [WP_045102593_1]

30. 3-hydroxyacyl-CoA dehydratase (3-hydroxydecanoyl-CoA), EC 4.2.1.74
   (S)-3-Hydroxydecanoyl-CoA <=> Trans-Dec-2-enoyl-CoA + H2O  (cytosol)
   Genes: AWOD_RS00125 [WP_045100848_1] or AWOD_RS07250 [WP_045102119_1] or AWOD_RS09990 [WP_045102593_1] or AWOD_RS14055 [WP_045103431_1]

31. Acyl-CoA dehydrogenase (decanoyl-CoA), EC 1.3.99.3
   Decanoyl-CoA (n-C10:0CoA) + Flavin adenine dinucleotide oxidized <=> Trans-Dec-2-enoyl-CoA + Flavin adenine dinucleotide reduced  (cytosol)
   Genes: fadE [WP_045102706_1]

32. 3-hydroxyacyl-CoA dehydrogenase (3-oxodecanoyl-CoA), EC 1.1.1.35
   (S)-3-Hydroxydecanoyl-CoA + Nicotinamide adenine dinucleotide => 3-Oxodecanoyl-CoA + H+ + Nicotinamide adenine dinucleotide - reduced  (cytosol)
   Genes: AWOD_RS00125 [WP_045100848_1] or AWOD_RS09990 [WP_045102593_1] or AWOD_RS19645 [WP_045104366_1]

33. Acetyl-CoA C-acyltransferase (dodecanoyl-CoA) (r), EC 2.3.1.9
   Acetyl-CoA + Dodecanoyl-CoA (n-C12:0CoA) <=> 3-Oxotetradecanoyl-CoA + Coenzyme A  (cytosol)
   Genes: fadI [WP_045102594_1] or AWOD_RS00120 [WP_099047755_1]

34. 3-hydroxyacyl-CoA dehydrogenase (3-oxotetradecanoyl-CoA), EC 1.1.1.35
   3-Oxotetradecanoyl-CoA + H+ + Nicotinamide adenine dinucleotide - reduced <=> (S)-3-Hydroxytetradecanoyl-CoA + Nicotinamide adenine dinucleotide  (cytosol)
   Genes: AWOD_RS00125 [WP_045100848_1] or AWOD_RS09990 [WP_045102593_1]

35. 3-hydroxyacyl-CoA dehydrogenase (3-oxotetradecanoyl-CoA), EC 1.1.1.35
   (S)-3-Hydroxytetradecanoyl-CoA + Nicotinamide adenine dinucleotide => 3-Oxotetradecanoyl-CoA + H+ + Nicotinamide adenine dinucleotide - reduced  (cytosol)
   Genes: AWOD_RS00125 [WP_045100848_1] or AWOD_RS09990 [WP_045102593_1] or AWOD_RS19645 [WP_045104366_1]

36. Acetyl-CoA C-acyltransferase (tetradecanoyl-CoA) (r), EC 2.3.1.9
   Acetyl-CoA + Tetradecanoyl-CoA (n-C14:0CoA) <=> 3-Oxohexadecanoyl-CoA + Coenzyme A  (cytosol)
   Genes: fadI [WP_045102594_1] or AWOD_RS00120 [WP_099047755_1]

37. 3-hydroxyacyl-CoA dehydrogenase (3-oxohexadecanoyl-CoA), EC 1.1.1.35
   3-Oxohexadecanoyl-CoA + H+ + Nicotinamide adenine dinucleotide - reduced <=> (S)-3-Hydroxyhexadecanoyl-CoA + Nicotinamide adenine dinucleotide  (cytosol)
   Genes: AWOD_RS00125 [WP_045100848_1] or AWOD_RS09990 [WP_045102593_1]

38. 3-hydroxyacyl-CoA dehydrogenase (3-oxohexadecanoyl-CoA), EC 1.1.1.35
   (S)-3-Hydroxyhexadecanoyl-CoA + Nicotinamide adenine dinucleotide => 3-Oxohexadecanoyl-CoA + H+ + Nicotinamide adenine dinucleotide - reduced  (cytosol)
   Genes: AWOD_RS00125 [WP_045100848_1] or AWOD_RS09990 [WP_045102593_1] or AWOD_RS19645 [WP_045104366_1]

39. Acetyl-CoA acyltransferase (hexadecanoyl-CoA), (r)
   3-Oxooctadecanoyl-CoA + Coenzyme A <=> Acetyl-CoA + Palmitoyl-CoA (n-C16:0CoA)  (cytosol)
   Genes: fadI [WP_045102594_1] or AWOD_RS00120 [WP_099047755_1]

40. Acetyl-CoA carboxylase, EC 6.4.1.2
   Acetyl-CoA + ATP + Bicarbonate => ADP + H+ + Malonyl-CoA + Phosphate  (cytosol)
   Genes: AWOD_RS09385 [WP_045102479_1] and AWOD_RS10655 [WP_045102718_1] and accB [WP_045103091_1] and accC [WP_045103092_1]

41. Malonyl-CoA-ACP transacylase, EC 2.3.1.86
   Acyl carrier protein + Malonyl-CoA <=> Coenzyme A + Malonyl-[acyl-carrier protein]  (cytosol)
   Genes: fabD [WP_045102528_1] or (AWOD_RS09640 [WP_017051317_1] and fabD [WP_045102528_1])

42. Fatty acid biosynthesis (n-C14:0)
   Acetoacetyl-ACP + 17 H+ + 5 Malonyl-[acyl-carrier protein] + 12 Nicotinamide adenine dinucleotide phosphate - reduced => 5 Acyl carrier protein + 5 CO2 + 6 H2O + Myristoyl-ACP (n-C14:0ACP) + 12 Nicotinamide adenine dinucleotide phosphate  (cytosol)

43. Acetyl-CoA ACP transacylase, EC 2.3.1.86
   Acyl carrier protein + Acetyl-CoA <=> Acetyl-ACP + Coenzyme A  (cytosol)
   Genes: AWOD_RS04325 [WP_045101591_1] or AWOD_RS04340 [WP_045101594_1] or AWOD_RS09410 [WP_045102484_1] or AWOD_RS09500 [WP_045102500_1] or AWOD_RS09655 [WP_045102529_1] or (AWOD_RS09640 [WP_017051317_1] and AWOD_RS09655 [WP_045102529_1])

44. Beta-ketoacyl-ACP synthase, EC 2.3.1.86
   Acetyl-ACP + H+ + Malonyl-[acyl-carrier protein] => Acyl carrier protein + Acetoacetyl-ACP + CO2  (cytosol)
   Genes: AWOD_RS04325 [WP_045101591_1] or AWOD_RS04340 [WP_045101594_1] or AWOD_RS09410 [WP_045102484_1] or AWOD_RS09500 [WP_045102500_1] or AWOD_RS09635 [WP_045102527_1]

45. Phosphatidic acid synthase (Ecoli)
   Glycerol 3-phosphate + 0.14 Cis-hexadec-9-enoyl-[acyl-carrier protein] (n-C16:1) + 0.04 Myristoyl-ACP (n-C14:0ACP) + Cis-octadec-11-enoyl-[acyl-carrier protein] (n-C18:1) + 0.72 Palmitoyl-ACP (n-C16:0ACP) + 0.1 Cis-tetradec-7-enoyl-[acyl-carrier protein] (n-C14:1) => 2 Acyl carrier protein + 0.02 Phosphatidate (E.coli)  (cytosol)
   Genes: AWOD_RS11800 [WP_045102912_1] and AWOD_RS13085 [WP_045103129_1]

46. CDP-Diacylglycerol synthetase (Ecoli)
   CTP + H+ + 0.02 Phosphatidate (E.coli) <=> Diphosphate + 0.02 CDPdiacylglycerol (E coli)  (cytosol)
   Genes: AWOD_RS10710 [WP_045102729_1]

47. Phosphatidylglycerol synthase (Ecoli)
   Glycerol 3-phosphate + 0.02 CDPdiacylglycerol (E coli) <=> CMP + H+ + 0.02 Phosphatidylglycerophosphate (Ecoli)  (cytosol)
   Genes: pgsA [WP_045102417_1]

48. Phosphatidylglycerol phosphate phosphatase (Ecoli), EC 3.1.3.27
   H2O + 0.02 Phosphatidylglycerophosphate (Ecoli) => Phosphate + 0.02 Phosphatidylglycerol (Ecoli)  (cytosol)
   Genes: AWOD_RS03535 [WP_045101454_1]

49. Phosphatidylserine syntase (Ecoli)
   L-Serine + 0.02 CDPdiacylglycerol (E coli) <=> CMP + H+ + 0.02 Phosphatidylserine (Ecoli)  (cytosol)
   Genes: pssA [WP_045103118_1]

50. Phosphatidylserine decarboxylase (Ecoli), EC 4.1.1.65
   H+ + 0.02 Phosphatidylserine (Ecoli) => CO2 + 0.02 Phosphatidylethanolamine (ecoli)  (cytosol)
   Genes: psd [WP_045101073_1]

51. Beta-ketoacyl-ACP synthase (2), EC 2.3.1.180
   Acetyl-CoA + H+ + Malonyl-[acyl-carrier protein] => Acetoacetyl-ACP + CO2 + Coenzyme A  (cytosol)
   Genes: AWOD_RS04325 [WP_045101591_1] or AWOD_RS04340 [WP_045101594_1] or AWOD_RS09530 [WP_045102506_1] or AWOD_RS09655 [WP_045102529_1]

52. 3-hydroxy-myristoyl-ACP synthesis
   Dodecanoyl-ACP (n-C12:0ACP) + 2 H+ + Malonyl-[acyl-carrier protein] + Nicotinamide adenine dinucleotide phosphate - reduced => (R)-3-Hydroxytetradecanoyl-[acyl-carrier protein] + Acyl carrier protein + CO2 + Nicotinamide adenine dinucleotide phosphate  (cytosol)
   Genes: (AWOD_RS09410 [WP_045102484_1] and fabG [WP_099047737_1]) or (AWOD_RS09635 [WP_045102527_1] and fabG [WP_099047737_1])

53. Malonyl-ACP decarboxylase, EC 4.1.1.87
   H+ + Malonyl-[acyl-carrier protein] => Acetyl-ACP + CO2  (cytosol)
   Genes: AWOD_RS04325 [WP_045101591_1] or AWOD_RS04340 [WP_045101594_1] or AWOD_RS09410 [WP_045102484_1]

54. Acetyl-CoA C-acyltransferase (decanoyl-CoA) (r), EC 2.3.1.9
   3-Oxododecanoyl-CoA + Coenzyme A => Acetyl-CoA + Decanoyl-CoA (n-C10:0CoA)  (cytosol)
   Genes: fadI [WP_045102594_1] or AWOD_RS00120 [WP_099047755_1]

55. 3-hydroxyacyl-CoA dehydrogenase (3-oxododecanoyl-CoA), EC 1.1.1.35
   3-Oxododecanoyl-CoA + H+ + Nicotinamide adenine dinucleotide - reduced <=> (S)-3-Hydroxydodecanoyl-CoA + Nicotinamide adenine dinucleotide  (cytosol)
   Genes: AWOD_RS00125 [WP_045100848_1] or AWOD_RS09990 [WP_045102593_1]

56. 3-hydroxyacyl-CoA dehydrogenase (3-oxododecanoyl-CoA), EC 1.1.1.35
   (S)-3-Hydroxydodecanoyl-CoA + Nicotinamide adenine dinucleotide => 3-Oxododecanoyl-CoA + H+ + Nicotinamide adenine dinucleotide - reduced  (cytosol)
   Genes: AWOD_RS00125 [WP_045100848_1] or AWOD_RS09990 [WP_045102593_1] or AWOD_RS19645 [WP_045104366_1]

57. 3-hydroxyacyl-CoA dehydrogenase (3-oxooctadecanoyl-CoA), peroxisomal, EC 1.1.1.35
   3-Oxooctadecanoyl-CoA + H+ + Nicotinamide adenine dinucleotide - reduced <=> (S)-3-Hydroxyoctadecanoyl-CoA + Nicotinamide adenine dinucleotide  (cytosol)
   Genes: AWOD_RS00125 [WP_045100848_1] or AWOD_RS09990 [WP_045102593_1]

58. 3-hydroxyacyl-CoA dehydrogenase (3-oxooctadecanoyl-CoA), EC 1.1.1.35
   (S)-3-Hydroxyoctadecanoyl-CoA + Nicotinamide adenine dinucleotide => 3-Oxooctadecanoyl-CoA + H+ + Nicotinamide adenine dinucleotide - reduced  (cytosol)
   Genes: AWOD_RS00125 [WP_045100848_1] or AWOD_RS09990 [WP_045102593_1] or AWOD_RS19645 [WP_045104366_1]

Subsystem: Membrane Lipid Metabolism